Organism: Stemphylium lycopersici. Proteins placed by automatic annotation (unreviewed entries).

Sub-pathway: all-trans-phytoene from geranylgeranyl diphosphate
Step 1 of 1: lycopene beta-cyclase (EC 5.5.1.19). Genes: DDE83_007366 (A0A364MWD4)
  gamma-carotene = all-trans-beta-carotene [RHEA:32239]
  all-trans-lycopene = gamma-carotene [RHEA:32219]

Pathway: phytoene biosynthesis (carotenoid biosynthesis) in Stemphylium lycopersici.
